L-threonine degradation via oxydo-reductase pathway in Microbulbifer yueqingensis

Class: Amino-acid degradation. Proteins placed by automatic annotation (unreviewed entries).

Sub-pathway: glycine from L-threonine
Step 1 of 2: L-threonine 3-dehydrogenase (EC 1.1.1.103). Genes: tdh (SAMN05216212_0342, A0A1G8V057)
  L-threonine + NAD(+) = (2S)-2-amino-3-oxobutanoate + NADH + H(+) [RHEA:13161]
Step 2 of 2: glycine C-acetyltransferase (EC 2.3.1.29). Genes: kbl (SAMN05216212_0341, A0A1G8V1G2)
  glycine + acetyl-CoA = (2S)-2-amino-3-oxobutanoate + CoA [RHEA:20736]
